Organism: Pan troglodytes

Receptors in cell-cell communication lists:
1. APP (Amyloid-beta precursor protein): listed by ConnectomeDB2025; inferred from the human pair; PMID 35074912

Ligand: MDGA1